Organism: Galdieria sulphuraria
Source: MapMan bin assignment (Mercator4 X4, Ensembl Plants 39)

Genes assigned to this bin (1):
- Gasu_09030 (transducin family protein / WD-40 repeat family protein)

MapMan bin: Protein biosynthesis > cytosolic ribosome > large subunit (LSU) > LSU processome component > PES-BOP1-WDR12 (PeBoW) complex > BOP1 component
Identifier: 17.1.1.2.1.2
Parent bin: Protein biosynthesis > cytosolic ribosome > large subunit (LSU) > LSU processome component > PES-BOP1-WDR12 (PeBoW) complex
